Glutathione metabolism in Robertmurraya kyonggiensis

Class: Sulfur metabolism. Proteins placed by automatic annotation (unreviewed entries).

Member: glutathione gamma-glutamate hydrolase (EC 3.4.19.13); gamma-glutamyltransferase (EC 2.3.2.2). Genes: ggt (FA727_14245, A0A4U1D210)
  an S-substituted glutathione + H2O = an S-substituted L-cysteinylglycine + L-glutamate [RHEA:59468]
  glutathione + H2O = L-cysteinylglycine + L-glutamate [RHEA:28807]
  an N-terminal (5-L-glutamyl)-[peptide] + an alpha-amino acid = 5-L-glutamyl amino acid + an N-terminal L-alpha-aminoacyl-[peptide] [RHEA:23904]
